Organism: Arabidopsis thaliana
Source: MapMan bin assignment (MapMan store resource 532)

Genes assigned to this bin (2):
- ACC2 (acetyl-CoA carboxylase 2)
- ACC1 (acetyl-CoA carboxylase 1)

MapMan bin: Lipid metabolism > fatty acid metabolism > acetyl-CoA carboxylation > monomeric acetyl-CoA carboxylase (ACC)
Identifier: 5.1.3.1
Parent bin: Lipid metabolism > fatty acid metabolism > acetyl-CoA carboxylation
